A KEGG organism pathway
Organism: Lacticaseibacillus casei 12A (Prokaryotes > Bacteria > Bacilli > Lacticaseibacillus)
The steps and any description are KEGG's general ones. This genome's genes are matched to them by orthology.

Genes:
LCA12A_0768: DNA mismatch repair protein [K03555]
LCA12A_0793: MutS2 family recombination inhibitory protein [K07456]
LCA12A_0767: DNA mismatch repair protein [K03572]
LCA12A_2345: ATP-dependent DNA helicase [K03657; EC 5.6.2.4]
LCA12A_2107: DNA helicase [K03657; EC 5.6.2.4]
LCA12A_1244: exodeoxyribonuclease VII large subunit [K03601; EC 3.1.11.6]
LCA12A_1245: exodeoxyribonuclease VII small subunit [K03602; EC 3.1.11.6]
LCA12A_0883: single-stranded-DNA-specific exonuclease [K07462; EC 3.1.-.-]
LCA12A_0624: single-stranded DNA-binding protein [K03111]
LCA12A_0626: single-stranded DNA-binding protein [K03111]
LCA12A_0937: single-stranded DNA-binding protein [K03111]
LCA12A_1553: DNA polymerase III alpha subunit [K02337; EC 2.7.7.7]
LCA12A_2152: DNA polymerase III alpha subunit [K03763; EC 2.7.7.7]
LCA12A_0618: DNA polymerase III beta subunit [K02338; EC 2.7.7.7]
LCA12A_2702: DNA polymerase III gamma/tau subunits [K02343; EC 2.7.7.7]
LCA12A_1523: DNA polymerase III delta subunit [K02340; EC 2.7.7.7]
LCA12A_2696: DNA polymerase III delta prime subunit [K02341; EC 2.7.7.7]
LCA12A_2292: DNA polymerase III, epsilon subunit related 3'-5' exonuclease [K02342; EC 2.7.7.7]
LCA12A_2346: DNA ligase [K01972; EC 6.5.1.2]

This pathway is Mismatch repair - Lacticaseibacillus casei 12A.
KEGG pathway lcx03430
Class: Genetic Information Processing > Replication and repair
